L-phenylalanine degradation in Bradyrhizobium icense

Class: Amino-acid degradation. Proteins placed by automatic annotation (unreviewed entries).

Sub-pathway: acetoacetate and fumarate from L-phenylalanine
Step 4 of 6: homogentisate 1,2-dioxygenase (EC 1.13.11.5). Genes: hmgA (LMTR13_37175, A0A1B1UQ84)
  homogentisate + O2 = 4-maleylacetoacetate + H(+) [RHEA:15449]

Not placed at a step:
Other members. Genes: LMTR13_37170 (A0A1B1UQD2)
